Organism: Pieris macdunnoughi. Proteins placed by automatic annotation (unreviewed entries).

Sub-pathway: myo-inositol from D-glucose 6-phosphate
Step 1 of 2: inositol-3-phosphate synthase (EC 5.5.1.4). Genes: PMACD_LOCUS13694 (A0A821WQP7)
  D-glucose 6-phosphate = 1D-myo-inositol 3-phosphate [RHEA:10716]
Step 2 of 2: inositol-phosphate phosphatase (EC 3.1.3.25). Genes: PMACD_LOCUS15988 (A0A821Y4M2)
  a myo-inositol phosphate + H2O = myo-inositol + phosphate [RHEA:24056]

Pathway: myo-inositol biosynthesis (polyol metabolism) in Pieris macdunnoughi.
